L-threonine biosynthesis in Mucilaginibacter ginsenosidivorans

Class: Amino-acid biosynthesis. Proteins placed by automatic annotation (unreviewed entries).

Sub-pathway: L-threonine from L-aspartate
Step 1 of 5: aspartate kinase (EC 2.7.2.4). Genes: FRZ54_16360 (A0A5B8V0C6), FRZ54_19250 (A0A5B8V0P7)
  L-aspartate + ATP = 4-phospho-L-aspartate + ADP [RHEA:23776]
Step 1 of 5: aspartate kinase (EC 2.7.2.4); homoserine dehydrogenase (EC 1.1.1.3). Genes: thrA (FRZ54_04075, A0A5B8USV6)
  L-aspartate + ATP = 4-phospho-L-aspartate + ADP [RHEA:23776]
  L-homoserine + NAD(+) = L-aspartate 4-semialdehyde + NADH + H(+) [RHEA:15757]
  L-homoserine + NADP(+) = L-aspartate 4-semialdehyde + NADPH + H(+) [RHEA:15761]
Step 2 of 5: aspartate-semialdehyde dehydrogenase (EC 1.2.1.11). Genes: asd (FRZ54_09025, A0A5B8UWP0)
  L-aspartate 4-semialdehyde + phosphate + NADP(+) = 4-phospho-L-aspartate + NADPH + H(+) [RHEA:24284]
Step 3 of 5: homoserine dehydrogenase (EC 1.1.1.3). Genes: FRZ54_17455 (A0A5B8V163)
  L-homoserine + NADP(+) = L-aspartate 4-semialdehyde + NADPH + H(+) [RHEA:15761]
Step 4 of 5: homoserine kinase (EC 2.7.1.39). Genes: thrB (FRZ54_04080, A0A5B8UTL1)
  L-homoserine + ATP = O-phospho-L-homoserine + ADP + H(+) [RHEA:13985]
Step 5 of 5: threonine synthase (EC 4.2.3.1). Genes: thrC (FRZ54_04085, A0A5B8URU4)
  O-phospho-L-homoserine + H2O = L-threonine + phosphate [RHEA:10840]
